N(7)-methylguanine-tRNA biosynthesis in Anaerovibrio lipolyticus

Class: tRNA modification. Proteins placed by automatic annotation (unreviewed entries).

Member: tRNA (guanine(46)-N(7))-methyltransferase (EC 2.1.1.33). Genes: trmB (NZ47_05185, A0A0B2JXR1)
  guanosine(46) in tRNA + S-adenosyl-L-methionine = N(7)-methylguanosine(46) in tRNA + S-adenosyl-L-homocysteine [RHEA:42708]
